MapMan bin: Protein biosynthesis > aminoacyl-tRNA synthetase activities > arginine-tRNA ligase
Species: Actinidia chinensis
Database: MapMan bin assignment (PLAZA 5.0)
Identifier: 17.2.2
Parent bin: Protein biosynthesis > aminoacyl-tRNA synthetase activities

Genes assigned to this bin (1):
- Actinidia17513
